Glycolysis in Agrobacterium tomkonis CFBP 6623

Class: Carbohydrate degradation. Proteins placed by automatic annotation (unreviewed entries).

Sub-pathway: D-glyceraldehyde 3-phosphate and glycerone phosphate from D-glucose
Step 2 of 4: glucose-6-phosphate isomerase (EC 5.3.1.9). Genes: pgi (AGR3A_Cc420275, A0A1S7QDP2)
  alpha-D-glucose 6-phosphate = beta-D-fructose 6-phosphate [RHEA:11816]
Step 3 of 4: diphosphate--fructose-6-phosphate 1-phosphotransferase (EC 2.7.1.90). Genes: pfp (AGR3A_Cc170022, A0A1S7NTD7)
  beta-D-fructose 6-phosphate + diphosphate = beta-D-fructose 1,6-bisphosphate + phosphate + H(+) [RHEA:13613]
Step 4 of 4: fructose-bisphosphate aldolase (EC 4.1.2.13). Genes: AGR3A_Lc130096 (A0A1S7R6Y1)
  beta-D-fructose 1,6-bisphosphate = D-glyceraldehyde 3-phosphate + dihydroxyacetone phosphate [RHEA:14729]

Sub-pathway: D-glyceraldehyde 3-phosphate from glycerone phosphate
Step 1 of 1: triose-phosphate isomerase (EC 5.3.1.1). Genes: tpiA (AGR3A_Cc240023, A0A1S7PAZ6)
  D-glyceraldehyde 3-phosphate = dihydroxyacetone phosphate [RHEA:18585]

Sub-pathway: pyruvate from D-glyceraldehyde 3-phosphate
Step 2 of 5: phosphoglycerate kinase (EC 2.7.2.3). Genes: cbbK (AGR3A_Lc130095, A0A1S7R883)
  (2R)-3-phosphoglycerate + ATP = (2R)-3-phospho-glyceroyl phosphate + ADP [RHEA:14801]
Step 3 of 5: phosphoglycerate mutase (2,3-diphosphoglycerate-dependent) (EC 5.4.2.11); phosphoglycerate mutase (2,3-diphosphoglycerate-independent) (EC 5.4.2.12). Genes: gpmI (AGR3A_Lc110132, A0A1S7QZ97)
  (2R)-2-phosphoglycerate = (2R)-3-phosphoglycerate [RHEA:15901]
Step 4 of 5: phosphopyruvate hydratase (EC 4.2.1.11). Genes: eno (AGR3A_Cc260075, A0A1S7PIA9)
  (2R)-2-phosphoglycerate = phosphoenolpyruvate + H2O [RHEA:10164]
Step 5 of 5: pyruvate kinase (EC 2.7.1.40). Genes: pyk (AGR3A_Lc130121, A0A1S7R846)
  pyruvate + ATP = phosphoenolpyruvate + ADP + H(+) [RHEA:18157]
